Hopanoid biosynthesis in Streptomyces avermitilis MA-4680 = NBRC 14893

Class: Secondary metabolite biosynthesis. Proteins placed by automatic annotation (unreviewed entries).

Other members. Genes: hopA (SAVERM_1650, Q82ML0)
